Carbohydrate-active enzymes of one genome, by CAZy family (locus or protein name [GenBank protein]).
Glycoside Hydrolases (GH) in 65 proteins; GlycosylTransferases (GT) in 80 proteins; Carbohydrate Esterases (CE) in 6 proteins; Carbohydrate-Binding Modules (CBM) in 13 proteins

GH2
  ABEG10_26045 [XAZ61595.1]
GH3
  ABEG10_14220 [XAZ58932.1]
  ABEG10_26130 [XAZ61608.1]
  ABEG10_05740 (NagZ) [XAZ60747.1]
GH8
  ABEG10_07390 (BcsZ) [XAZ61055.1]
GH13
  ABEG10_35445 (TreY) [XAZ64460.1]
  ABEG10_35470 (TreS) [XAZ65218.1]
GH15
  ABEG10_35655 [XAZ64501.1]
  ABEG10_13240 [XAZ58745.1]
GH18+CBM5+CBM5
  ABEG10_09285 [XAZ58006.1]
GH19
  ABEG10_23455 [XAZ63873.1]
GH20
  ABEG10_16305 [XAZ59332.1]
GH23
  ABEG10_04730 [XAZ60562.1]
  ABEG10_17400 [XAZ59542.1]
  ABEG10_25255 [XAZ64219.1]
  ABEG10_37400 [XAZ65356.1]
  ABEG10_07065 [XAZ60992.1]
  ABEG10_20235 [XAZ63265.1]
GH23+CBM50+CBM50
  ABEG10_06535 [XAZ60895.1]
GH24
  ABEG10_08750 [XAZ61311.1]
  ABEG10_21390 [XAZ63478.1]
GH28
  ABEG10_32795 [XAZ64811.1]
  ABEG10_37915 [XAZ65300.1]
  ABEG10_32590 [XAZ62842.1]
GH31
  ABEG10_26330 [XAZ61647.1]
GH32
  ABEG10_25735 [XAZ61536.1]
GH36
  ABEG10_35780 [XAZ64525.1]
GH37
  ABEG10_22165 (TreA) [XAZ63628.1]
GH39
  ABEG10_24735 [XAZ64118.1]
GH42
  ABEG10_32470 [XAZ62818.1]
  ABEG10_36595 [XAZ64680.1]
GH53
  ABEG10_36585 [XAZ64678.1]
GH68
  ABEG10_25730 [XAZ61535.1]
GH73
  ABEG10_17315 (FlgJ) [XAZ59526.1]
GH77
  ABEG10_35450 (MalQ) [XAZ64461.1]
GH87
  ABEG10_26065 [XAZ64313.1]
GH92
  ABEG10_30640 [XAZ62474.1]
  ABEG10_33120 [XAZ64872.1]
  ABEG10_30645 [XAZ62475.1]
GH102
  ABEG10_02550 [XAZ60148.1]
GH103
  ABEG10_05315 (MltB) [XAZ60665.1]
GH104
  ABEG10_13470 [XAZ61458.1]
  ABEG10_10545 [XAZ61439.1]
  ABEG10_13975 [XAZ58884.1]
GH114
  ABEG10_35785 [XAZ64526.1]
GH176
  ABEG10_21635 [XAZ63527.1]
GHnc
  ABEG10_23390 [XAZ63860.1]
  ABEG10_31260 [XAZ62583.1]
  ABEG10_00320 [XAZ59734.1]
  ABEG10_22275 [XAZ63649.1]
  ABEG10_38500 [XAZ65497.1]
  ABEG10_24795 [XAZ64130.1]
  ABEG10_30815 [XAZ62505.1]
  ABEG10_38080 [XAZ65495.1]
  ABEG10_06995 [XAZ60979.1]
  ABEG10_08685 [XAZ61298.1]
  ABEG10_10455 (MltG) [XAZ58231.1]
GHnc+GH13
  ABEG10_35475 [XAZ64465.1]
GT1
  ABEG10_20480 [XAZ63308.1]
  ABEG10_28665 [XAZ62091.1]
  ABEG10_09805 [XAZ58105.1]
GT2
  ABEG10_28130 [XAZ61991.1]
  ABEG10_10285 [XAZ58198.1]
  ABEG10_26645 (PgaC) [XAZ61706.1]
  ABEG10_35205 [XAZ64415.1]
  ABEG10_04400 [XAZ60498.1]
  ABEG10_36760 [XAZ64713.1]
  ABEG10_06795 [XAZ60940.1]
  ABEG10_07415 (BcsA) [XAZ61060.1]
  ABEG10_20490 [XAZ63310.1]
  ABEG10_15980 [XAZ59272.1]
  ABEG10_27135 [XAZ61801.1]
  ABEG10_35240 [XAZ64421.1]
  ABEG10_13155 [XAZ58731.1]
  ABEG10_18185 [XAZ62880.1]
  ABEG10_04365 [XAZ60492.1]
  ABEG10_04315 [XAZ60482.1]
GT2+GH26
  ABEG10_22310 [XAZ63656.1]
GT2+GT2
  ABEG10_04320 [XAZ60483.1]
GT2+GT4
  ABEG10_04355 [XAZ60490.1]
GT4
  ABEG10_03775 [XAZ61397.1]
  ABEG10_26070 [XAZ64314.1]
  ABEG10_04395 [XAZ60497.1]
  ABEG10_13165 [XAZ58733.1]
  ABEG10_28110 [XAZ61987.1]
  ABEG10_26085 [XAZ61599.1]
  ABEG10_35220 [XAZ64417.1]
  ABEG10_05870 [XAZ60768.1]
  ABEG10_03790 [XAZ60383.1]
  ABEG10_01105 [XAZ59882.1]
  ABEG10_13180 [XAZ61456.1]
  ABEG10_35260 [XAZ64425.1]
  ABEG10_28115 [XAZ61988.1]
  ABEG10_03785 [XAZ60382.1]
  ABEG10_10415 [XAZ58223.1]
  ABEG10_12970 [XAZ58695.1]
  ABEG10_25400 [XAZ64248.1]
  ABEG10_26075 [XAZ64315.1]
  ABEG10_31720 [XAZ62673.1]
GT4+GT2
  ABEG10_04335 [XAZ60486.1]
GT4+GT4
  ABEG10_27380 [XAZ61849.1]
GT9
  ABEG10_04415 (WaaC) [XAZ60501.1]
  ABEG10_35215 [XAZ64416.1]
  ABEG10_35195 [XAZ64413.1]
  ABEG10_13175 [XAZ61455.1]
  ABEG10_13160 [XAZ58732.1]
  ABEG10_15365 (WaaF) [XAZ59153.1]
  ABEG10_04900 (WaaC) [XAZ61403.1]
GT19
  ABEG10_11330 (LpxB) [XAZ58392.1]
GT20
  ABEG10_14115 (OtsA) [XAZ58911.1]
  ABEG10_24775 (OtsA) [XAZ64126.1]
  ABEG10_05860 (OtsA) [XAZ60766.1]
GT21
  ABEG10_05920 (HpnI) [XAZ60778.1]
GT25
  ABEG10_24940 [XAZ64158.1]
GT28
  ABEG10_02690 (MurG) [XAZ60171.1]
GT30
  ABEG10_04425 (WaaA) [XAZ60503.1]
GT41
  ABEG10_01045 [XAZ59871.1]
GT51
  ABEG10_11045 [XAZ58338.1]
  ABEG10_18710 [XAZ62984.1]
  ABEG10_23910 (PbpC) [XAZ63961.1]
  ABEG10_02955 (MtgA) [XAZ60222.1]
  ABEG10_01830 [XAZ60013.1]
  ABEG10_19610 [XAZ63153.1]
  ABEG10_25315 [XAZ64231.1]
GT83
  ABEG10_10270 [XAZ58195.1]
GT104
  ABEG10_05755 (EarP) [XAZ60750.1]
GT107+GT107
  ABEG10_03770 (fragment) [XAZ60380.1]
GT119
  ABEG10_17795 (RodA) [XAZ59620.1]
  ABEG10_02685 (FtsW) [XAZ60170.1]
GT121
  ABEG10_13170 [XAZ61454.1]
GTnc
  ABEG10_04360 [XAZ60491.1]
  ABEG10_28125 [XAZ61990.1]
GTnc+GT2
  ABEG10_23445 [XAZ63871.1]
  ABEG10_04345 [XAZ60488.1]
CE4
  ABEG10_16025 [XAZ59280.1]
  ABEG10_11140 (PuuE) [XAZ58355.1]
CE4+GH153
  ABEG10_26640 (PgaB) [XAZ64319.1]
CE9
  ABEG10_16325 (NagA) [XAZ59335.1]
CE11
  ABEG10_02725 (LpxC) [XAZ60178.1]
  ABEG10_03845 [XAZ60393.1]
CBM32
  ABEG10_20535 [XAZ63318.1]
CBM48+GH13
  ABEG10_35455 (TreZ) [XAZ64462.1]
  ABEG10_35460 (GlgX) [XAZ64463.1]
  ABEG10_35465 (GlgB) [XAZ64464.1]
CBM50
  ABEG10_10085 [XAZ58159.1]
  ABEG10_07670 [XAZ61110.1]
  ABEG10_10390 (LysM) [XAZ58218.1]
  ABEG10_06685 [XAZ60922.1]
  ABEG10_23685 [XAZ63918.1]
  ABEG10_27705 [XAZ61911.1]
CBM66+GH5
  ABEG10_28625 [XAZ62083.1]

This is Burkholderia cenocepacia TY921.